Pathway: Chloroalkane and chloroalkene degradation - Methanosphaerula palustris
KEGG pathway mpl00625
Organism: Methanosphaerula palustris (Prokaryotes > Archaea > Methanobacteriota > Methanosphaerula)
Genes are placed on KEGG's reference pathway by orthology. The organism may not use every step.
Class: Metabolism > Xenobiotics biodegradation and metabolism

## Reactions
  Acetylene => Ethylene. Acetylene + Reduced ferredoxin + 2 H+ + ATP + H2O <=> Ethylene + Oxidized ferredoxin + ADP + Orthophosphate (R05496, EC 1.18.6.1). Catalysed by nitrogenase molybdenum-iron protein alpha chain: Mpal_0093, Mpal_0558; nitrogenase iron protein NifH: Mpal_0237, Mpal_0561; nitrogenase molybdenum-iron protein beta chain: Mpal_0094, Mpal_0557.
